Galactose metabolism in Psychrobacillus vulpis

Class: Carbohydrate metabolism. Proteins placed by automatic annotation (unreviewed entries).

Member: UDP-glucose 4-epimerase (EC 5.1.3.2). Genes: galE (FG384_03215, A0A544TUW4)
  UDP-alpha-D-glucose = UDP-alpha-D-galactose [RHEA:22168]
